Pathway: Degradation of flavonoids - Micromonospora carbonacea
KEGG pathway mcab00946
Organism: Micromonospora carbonacea (Prokaryotes > Bacteria > Actinomycetota > Micromonospora)
The steps and any description are KEGG's general ones. This genome's genes are matched to them by orthology.
Class: Metabolism > Biosynthesis of other secondary metabolites

Reactions
* Daidzin => Daidzein. Daidzin + H2O <=> Daidzein + beta-D-Glucose (R13051, EC 3.2.1.21). Catalysed by beta-glucosidase: HXZ27_09750, HXZ27_16735, HXZ27_18920; beta-glucosidase: HXZ27_09600, HXZ27_21025, HXZ27_21215, HXZ27_21380, HXZ27_23765, HXZ27_28420.
* Genistin => Genistein. Genistin + H2O <=> Genistein + beta-D-Glucose (R13052, EC 3.2.1.21). Catalysed by beta-glucosidase: HXZ27_09750, HXZ27_16735, HXZ27_18920; beta-glucosidase: HXZ27_09600, HXZ27_21025, HXZ27_21215, HXZ27_21380, HXZ27_23765, HXZ27_28420.
* Rutin => Isoquercitrin. Rutin + H2O <=> Isoquercitrin + beta-L-Rhamnose (R13063, EC 3.2.1.40). Catalysed by alpha-L-rhamnosidase: HXZ27_16310.
* Isoquercitrin => Quercetin. Isoquercitrin + H2O <=> Quercetin + beta-D-Glucose (R13065, EC 3.2.1.21). Catalysed by beta-glucosidase: HXZ27_09750, HXZ27_16735, HXZ27_18920; beta-glucosidase: HXZ27_09600, HXZ27_21025, HXZ27_21215, HXZ27_21380, HXZ27_23765, HXZ27_28420.
* Naringin => Naringenin 7-O-beta-D-glucoside. Naringin + H2O <=> Naringenin 7-O-beta-D-glucoside + beta-L-Rhamnose (R13064, EC 3.2.1.40). Catalysed by alpha-L-rhamnosidase: HXZ27_16310.
* Naringenin 7-O-beta-D-glucoside => Naringenin. Naringenin 7-O-beta-D-glucoside + H2O <=> Naringenin + beta-D-Glucose (R13081, EC 3.2.1.21). Catalysed by beta-glucosidase: HXZ27_09750, HXZ27_16735, HXZ27_18920; beta-glucosidase: HXZ27_09600, HXZ27_21025, HXZ27_21215, HXZ27_21380, HXZ27_23765, HXZ27_28420.
